Organism: Dictyostelium discoideum

Inferred computationally, by protein orthology, from the curated human pathway; names of forms and residue numbers follow that pathway's proteins.

Steps (the source gives no order):

Step 1: PLA2G4A (cPLA2) hydrolyzes phosphatidylcholine
Equation: H2O [cytosol] + AA-PC [endoplasmic reticulum membrane] → LysoPtdCho [endoplasmic reticulum membrane] + AA [cytosol] + H+ [cytosol]
Catalyst: Active PLA2:phosphatidylcholine [endoplasmic reticulum membrane], A2-type glycerophospholipase activity (EC 3.1.1.4)
Where:
  AA-PC = 1-acyl-2-arachidonoyl-sn-glycero-3-phosphocholine
  LysoPtdCho = 1-O-acyl-sn-glycero-3-phosphocholine
  AA = arachidonate
  Active PLA2:phosphatidylcholine = complex of p-S505,S727-PLA2G4A (DDB_G0292858), Ca2+, PC
  p-S505,S727-PLA2G4A (DDB_G0292858): with O-phospho-L-serine at 505, O-phospho-L-serine at 727
  PC = 1,2-diacyl-sn-glycero-3-phosphocholine
PMID: 21247147, 21746768
Follows, from another pathway: Phospho-cPLA2 translocates to membranes when intracellular calcium levels increase
Leads on, in another pathway, to: Arachidonate is hydroxylated to 20-HETE by CYP(3); Arachidonate is hydroxylated to 19-HETE by CYP(2)

Step 2: AWAT1 transfers acyl group from acyl-CoA to ARACOH, forming wax esters
Equation: ARACOH + Acyl-CoA → wax ester + CoA-SH
Takes place in: endoplasmic reticulum lumen
Catalyst: dgat2(1-328) [endoplasmic reticulum membrane], long-chain-alcohol O-fatty-acyltransferase activity (EC 2.3.1.75)
Where:
  ARACOH = icosan-1-ol
  CoA-SH = coenzyme A(4-)
PMID: 15671038

Genes (sub-pathways included) (24): DDB_G0268042, DDB_G0268562, DDB_G0273153, DDB_G0275577, DDB_G0292858, abcC8, alrA, alrB, alrC, cyp515A1, cyp515B1, cyp516A1, cyp516B1, cyp522A1, cyp555A1, dgat2, gsta1, gsta2-1, gsta3, gsta4, gsta5, lipA, lkhA, mgst

Pathway: Arachidonate metabolism
Reactome R-DDI-2142753; GO: arachidonate metabolic process (GO:0019369)

Parent pathway: Fatty acid metabolism
Child pathways:
- Synthesis of Hepoxilins (HX) and Trioxilins (TrX)
- Synthesis of (16-20)-hydroxyeicosatetraenoic acids (HETE)
- Synthesis of epoxy (EET) and dihydroxyeicosatrienoic acids (DHET)
- Synthesis of Leukotrienes (LT) and Eoxins (EX)
- Synthesis of 12-eicosatetraenoic acid derivatives
- Synthesis of 15-eicosatetraenoic acid derivatives
- Synthesis of Prostaglandins (PG) and Thromboxanes (TX)
- Synthesis of 5-eicosatetraenoic acids

PMID: 19244215